Pathway: Terpenoid backbone biosynthesis - Pseudohalocynthiibacter aestuariivivens
KEGG pathway paed00900
Organism: Pseudohalocynthiibacter aestuariivivens (Prokaryotes > Bacteria > Alphaproteobacteria > Pseudohalocynthiibacter)
The steps and any description are KEGG's general ones. This genome's genes are matched to them by orthology.
Class: Metabolism > Metabolism of terpenoids and polyketides

Terpenoids, also known as isoprenoids, are a large class of natural products consisting of isoprene (C5) units. There are two biosynthetic pathways, the mevalonate pathway and the non-mevalonate pathway or the MEP/DOXP pathway, for the terpenoid building blocks: isopentenyl diphosphate (IPP) and dimethylallyl diphosphate (DMAPP). The action of prenyltransferases then generates higher-order building blocks: geranyl diphosphate (GPP), farsenyl diphosphate (FPP), and geranylgeranyl diphosphate (GGPP), which are the precursors of monoterpenoids (C10), sesquiterpenoids (C15), and diterpenoids (C20), respectively. Condensation of these building blocks gives rise to the precursors of sterols (C30) and carotenoids (C40). The MEP/DOXP pathway is absent in higher animals and fungi, but in green plants the MEP/DOXP and mevalonate pathways co-exist in separate cellular compartments. The MEP/DOXP pathway, operating in the plastids, is responsible for the formation of essential oil monoterpenes and linalyl acetate, some sesquiterpenes, diterpenes, and carotenoids and phytol. The mevalonate pathway, operating in the cytosol, gives rise to triterpenes, sterols, and most sesquiterpenes.

C5 isoprenoid biosynthesis, non-mevalonate pathway (module M00096, partly present):
(1) D-Glyceraldehyde 3-phosphate + Pyruvate <=> 1-Deoxy-D-xylulose 5-phosphate. Pyruvate + D-Glyceraldehyde 3-phosphate <=> 1-Deoxy-D-xylulose 5-phosphate + CO2 (R05636, EC 2.2.1.7). Catalysed by 1-deoxy-D-xylulose-5-phosphate synthase: dxs (G5B38_02635).
(2) 1-Deoxy-D-xylulose 5-phosphate => 2-C-Methyl-D-erythritol 4-phosphate. 2-C-Methyl-D-erythritol 4-phosphate + NADP+ <=> 1-Deoxy-D-xylulose 5-phosphate + NADPH + H+ (R05688, EC 1.1.1.267). Catalysed by 1-deoxy-D-xylulose-5-phosphate reductoisomerase: G5B38_01790.
(3) 2-C-Methyl-D-erythritol 4-phosphate => 4-(Cytidine 5'-diphospho)-2-C-methyl-D-erythritol. 2-C-Methyl-D-erythritol 4-phosphate + CTP <=> 4-(Cytidine 5'-diphospho)-2-C-methyl-D-erythritol + Diphosphate (R05633, EC 2.7.7.60). Catalysed by 2-C-methyl-D-erythritol 4-phosphate cytidylyltransferase / 2-C-methyl-D-erythritol 2,4-cyclodiphosphate synthase: G5B38_02125.
(4) 4-(Cytidine 5'-diphospho)-2-C-methyl-D-erythritol => 2-Phospho-4-(cytidine 5'-diphospho)-2-C-methyl-D-erythritol. 4-(Cytidine 5'-diphospho)-2-C-methyl-D-erythritol + ATP <=> 2-Phospho-4-(cytidine 5'-diphospho)-2-C-methyl-D-erythritol + ADP (R05634, EC 2.7.1.148). Catalysed by 4-diphosphocytidyl-2-C-methyl-D-erythritol kinase: G5B38_15915.
(5) 2-Phospho-4-(cytidine 5'-diphospho)-2-C-methyl-D-erythritol => 2-C-Methyl-D-erythritol 2,4-cyclodiphosphate. 2-Phospho-4-(cytidine 5'-diphospho)-2-C-methyl-D-erythritol <=> 2-C-Methyl-D-erythritol 2,4-cyclodiphosphate + CMP (R05637, EC 4.6.1.12). Catalysed by 2-C-methyl-D-erythritol 4-phosphate cytidylyltransferase / 2-C-methyl-D-erythritol 2,4-cyclodiphosphate synthase: G5B38_02125.
(6) 2-C-Methyl-D-erythritol 2,4-cyclodiphosphate => 1-Hydroxy-2-methyl-2-butenyl 4-diphosphate. 2-C-Methyl-D-erythritol 2,4-cyclodiphosphate + 2 Reduced ferredoxin <=> 1-Hydroxy-2-methyl-2-butenyl 4-diphosphate + H2O + 2 Oxidized ferredoxin (R08689, EC 1.17.7.1). Catalysed by (E)-4-hydroxy-3-methylbut-2-enyl-diphosphate synthase: ispG (G5B38_04100). Alternatively: 1-Hydroxy-2-methyl-2-butenyl 4-diphosphate + H2O + Oxidized flavodoxin <=> 2-C-Methyl-D-erythritol 2,4-cyclodiphosphate + Reduced flavodoxin (R10859, EC 1.17.7.3). Catalysed by (E)-4-hydroxy-3-methylbut-2-enyl-diphosphate synthase: ispG.
(7) 1-Hydroxy-2-methyl-2-butenyl 4-diphosphate => Isopentenyl diphosphate. 1-Hydroxy-2-methyl-2-butenyl 4-diphosphate + 2 Reduced ferredoxin + 2 H+ <=> Isopentenyl diphosphate + 2 Oxidized ferredoxin + H2O (R05884, EC 1.17.7.4). Catalysed by 4-hydroxy-3-methylbut-2-en-1-yl diphosphate reductase: ispH (G5B38_16275).
(8) Isopentenyl diphosphate <=> Dimethylallyl diphosphate. Reaction R01123. No gene is listed for this step.

C10-C20 isoprenoid biosynthesis, bacteria (module M00364, partly present):
(1) Dimethylallyl diphosphate + Isopentenyl diphosphate => Geranyl diphosphate. Dimethylallyl diphosphate + Isopentenyl diphosphate <=> Diphosphate + Geranyl diphosphate (R01658, EC 2.5.1.1). Catalysed by farnesyl diphosphate synthase: G5B38_02640.
(2) Geranyl diphosphate + Isopentenyl diphosphate => trans,trans-Farnesyl diphosphate. Geranyl diphosphate + Isopentenyl diphosphate <=> Diphosphate + trans,trans-Farnesyl diphosphate (R02003, EC 2.5.1.10). Catalysed by farnesyl diphosphate synthase: G5B38_02640.
(3) trans,trans-Farnesyl diphosphate + Isopentenyl diphosphate => Geranylgeranyl diphosphate. Reaction R02061. No gene is listed for this step.

Further reactions:
- Acetyl-CoA <=> Acetoacetyl-CoA. 2 Acetyl-CoA <=> CoA + Acetoacetyl-CoA (R00238, EC 2.3.1.9). Catalysed by acetyl-CoA C-acetyltransferase: G5B38_06055, G5B38_08860, G5B38_10200, G5B38_11325, G5B38_14895, G5B38_15880.
- trans-Anhydromevalonate 5-phosphate => Isopentenyl phosphate. trans-Anhydromevalonate 5-phosphate <=> Isopentenyl phosphate + CO2 (R12895, EC 4.1.1.126). Catalysed by flavin prenyltransferase: G5B38_19420, G5B38_20580, G5B38_21390.
- 1-Hydroxy-2-methyl-2-butenyl 4-diphosphate => Dimethylallyl diphosphate. Dimethylallyl diphosphate + 2 Oxidized ferredoxin + H2O <=> 1-Hydroxy-2-methyl-2-butenyl 4-diphosphate + 2 Reduced ferredoxin + 2 H+ (R08210, EC 1.17.7.4). Catalysed by 4-hydroxy-3-methylbut-2-en-1-yl diphosphate reductase: ispH.
- trans,trans-Farnesyl diphosphate => di-trans,poly-cis-Undecaprenyl diphosphate. trans,trans-Farnesyl diphosphate + 8 Isopentenyl diphosphate <=> di-trans,poly-cis-Undecaprenyl diphosphate + 8 Diphosphate (R06447, EC 2.5.1.31). Catalysed by undecaprenyl diphosphate synthase: G5B38_01780.
- trans,trans-Farnesyl diphosphate => all-trans-Octaprenyl diphosphate. trans,trans-Farnesyl diphosphate + 5 Isopentenyl diphosphate <=> all-trans-Octaprenyl diphosphate + 5 Diphosphate (R09248, EC 2.5.1.90). Catalysed by octaprenyl-diphosphate synthase: G5B38_15910.

Compounds on the reference map, across all species:
Pyruvate; Acetyl-CoA; D-Glyceraldehyde 3-phosphate; Isopentenyl diphosphate; Dimethylallyl diphosphate; Acetoacetyl-CoA; Geranyl diphosphate; Geranylgeranyl diphosphate; (S)-3-Hydroxy-3-methylglutaryl-CoA; (R)-Mevalonate; trans,trans-Farnesyl diphosphate; (R)-5-Phosphomevalonate; (2E,6E)-Farnesol; (R)-5-Diphosphomevalonate; all-trans-Hexaprenyl diphosphate; cis-1,4-Polyisoprene; 2-trans,6-trans-Farnesal; all-trans-Nonaprenyl diphosphate; all-trans-Octaprenyl diphosphate; all-trans-Heptaprenyl diphosphate; Protein C-terminal S-farnesyl-L-cysteine; di-trans,poly-cis-Undecaprenyl diphosphate; Protein C-terminal S-farnesyl-L-cysteine methyl ester; Phytyl diphosphate; ditrans,polycis-Polyprenyl diphosphate; Polyprenol; 2-C-Methyl-D-erythritol 4-phosphate; 4-(Cytidine 5'-diphospho)-2-C-methyl-D-erythritol; 2-Phospho-4-(cytidine 5'-diphospho)-2-C-methyl-D-erythritol; 1-Deoxy-D-xylulose 5-phosphate; 2-C-Methyl-D-erythritol 2,4-cyclodiphosphate; 1-Hydroxy-2-methyl-2-butenyl 4-diphosphate; Isoprene; 2-cis,6-trans-Farnesyl diphosphate; all-trans-Decaprenyl diphosphate; trans,octacis-Decaprenyl diphosphate; Farnesylcysteine; 2-cis,6-cis-Farnesyl diphosphate; tritrans,heptacis-Undecaprenyl diphosphate; trans,polycis-Polyprenyl diphosphate; S-Farnesyl protein; trans,trans-Farnesyl phosphate; Isopentenyl phosphate; (R)-Mevalonate 3-phosphate; (R)-Mevalonate 3,5-bisphosphate; trans-Anhydromevalonate 5-phosphate

Related pathways:
- Glycolysis / Gluconeogenesis; Ubiquinone and other terpenoid-quinone biosynthesis; Cysteine and methionine metabolism; Carotenoid biosynthesis
